Pentose phosphate pathway in Hippocampus comes

Class: Carbohydrate degradation. Proteins placed by automatic annotation (unreviewed entries).

Sub-pathway: D-glyceraldehyde 3-phosphate and beta-D-fructose 6-phosphate from D-ribose 5-phosphate and D-xylulose 5-phosphate (non-oxidative stage)
Step 2 of 3: transaldolase (EC 2.2.1.2). Genes: ENSHCOG00000018581.1 (A0A3Q2YAW5)
  D-sedoheptulose 7-phosphate + D-glyceraldehyde 3-phosphate = D-erythrose 4-phosphate + beta-D-fructose 6-phosphate [RHEA:17053]

Sub-pathway: D-ribulose 5-phosphate from D-glucose 6-phosphate (oxidative stage)
Step 1 of 3: glucose-6-phosphate dehydrogenase (NADP(+)) (EC 1.1.1.49); glucose-6-phosphate dehydrogenase [NAD(P)(+)] (EC 1.1.1.363). Genes: ENSHCOG00000006870.1 (A0A3Q2XXR3), ENSHCOG00000019442.1 (A0A3Q3DMC2)
  D-glucose 6-phosphate + NADP(+) = 6-phospho-D-glucono-1,5-lactone + NADPH + H(+) [RHEA:15841]
Step 2 of 3: 6-phosphogluconolactonase (EC 3.1.1.31). Genes: ENSHCOG00000014563.1 (A0A3Q2Z0I0)
  6-phospho-D-glucono-1,5-lactone + H2O = 6-phospho-D-gluconate + H(+) [RHEA:12556]
Step 3 of 3: phosphogluconate dehydrogenase (NADP(+)-dependent, decarboxylating) (EC 1.1.1.44). Genes: ENSHCOG00000015827.1 (A0A3Q2Y5E6)
  6-phospho-D-gluconate + NADP(+) = D-ribulose 5-phosphate + CO2 + NADPH [RHEA:10116]

Not placed at a step:
Other members. Genes: ENSHCOG00000013385.1 (A0A3Q2YBT5), ENSHCOG00000020001.1 (A0A3Q2YEC6), ENSHCOG00000018581.1 (A0A3Q2Z5F3)
